Phosphatidylglycerol biosynthesis in Photorhabdus luminescens

Class: Phospholipid metabolism. Proteins placed by automatic annotation (unreviewed entries).

Sub-pathway: phosphatidylglycerol from CDP-diacylglycerol
Step 1 of 2: CDP-diacylglycerol--glycerol-3-phosphate 1-phosphatidyltransferase (EC 2.7.8.5). Genes: pgsA (SAMN02982990_02893, A0A1G5R2F5)
  a CDP-1,2-diacyl-sn-glycerol + sn-glycerol 3-phosphate = a 1,2-diacyl-sn-glycero-3-phospho-(1'-sn-glycero-3'-phosphate) + CMP + H(+) [RHEA:12593]
Step 2 of 2: phosphatidylglycerophosphatase (EC 3.1.3.27). Genes: SAMN02982990_00466 (A0A1G5PX90)
  a 1,2-diacyl-sn-glycero-3-phospho-(1'-sn-glycero-3'-phosphate) + H2O = a 1,2-diacyl-sn-glycero-3-phospho-(1'-sn-glycerol) + phosphate [RHEA:33751]
